Organism: Rhynochetos jubatus. Proteins placed by automatic annotation (unreviewed entries).

Member: tRNA 4-demethylwyosine synthase (AdoMet-dependent) (EC 4.1.3.44). Genes: Tyw1 (RHYJUB_R08145, A0A7K6RUE4)
  N(1)-methylguanosine(37) in tRNA(Phe) + pyruvate + S-adenosyl-L-methionine = 4-demethylwyosine(37) in tRNA(Phe) + 5'-deoxyadenosine + L-methionine + CO2 + H2O [RHEA:36347]
Member: tRNA(Phe) 7-[(3-amino-3-carboxypropyl)-4-demethylwyosine(37)-N(4)]-methyltransferase (EC 2.1.1.282). Genes: Tyw3 (RHYJUB_R05964, A0A7K6SFD1)
  4-demethyl-7-[(3S)-3-amino-3-carboxypropyl]wyosine(37) in tRNA(Phe) + S-adenosyl-L-methionine = 7-[(3S)-3-amino-3-carboxypropyl]wyosine(37) in tRNA(Phe) + S-adenosyl-L-homocysteine + H(+) [RHEA:36635]
Member: tRNA(Phe) {7-[3-amino-3-(methoxycarbonyl)propyl]wyosine(37)-N}-methoxycarbonyltransferase (EC 2.3.1.231); tRNA(Phe) [7-(3-amino-3-carboxypropyl)wyosine(37)-O]-methyltransferase (EC 2.1.1.290). Genes: Lcmt2 (RHYJUB_R11361, A0A7K6RGT4)
  7-[(3S)-(3-amino-3-methoxycarbonyl)propyl]wyosine(37) in tRNA(Phe) + S-adenosyl-L-methionine + CO2 = wybutosine(37) in tRNA(Phe) + S-adenosyl-L-homocysteine + 2 H(+) [RHEA:37119]
  7-[(3S)-3-amino-3-carboxypropyl]wyosine(37) in tRNA(Phe) + S-adenosyl-L-methionine = 7-[(3S)-(3-amino-3-methoxycarbonyl)propyl]wyosine(37) in tRNA(Phe) + S-adenosyl-L-homocysteine [RHEA:36903]

Pathway: wybutosine-tRNA(Phe) biosynthesis (trna modification) in Rhynochetos jubatus.
